A KEGG organism pathway
Organism: Treponema ruminis (Prokaryotes > Bacteria > Spirochaetota > Treponema)
Derived from the reference map by orthology, which does not show that the pathway is active here.

Reactions
- UDP-N-acetyl-alpha-D-glucosamine => UDP-N-acetyl-3-(1-carboxyvinyl)-D-glucosamine. Phosphoenolpyruvate + UDP-N-acetyl-alpha-D-glucosamine <=> UDP-N-acetyl-3-(1-carboxyvinyl)-D-glucosamine + Orthophosphate (R00660, EC 2.5.1.7). Catalysed by UDP-N-acetylglucosamine 1-carboxyvinyltransferase: murA (DYE50_02305).
- UDP-N-acetyl-3-(1-carboxyvinyl)-D-glucosamine => UDP-N-acetylmuramate. UDP-N-acetylmuramate + NAD+ <=> UDP-N-acetyl-3-(1-carboxyvinyl)-D-glucosamine + NADH + H+ (R03191, EC 1.3.1.98). Catalysed by UDP-N-acetylmuramate dehydrogenase: murB (DYE50_10775).
- UDP-N-acetylmuramate => UDP-N-acetylmuramoyl-L-alanine. ATP + UDP-N-acetylmuramate + L-Alanine <=> ADP + Orthophosphate + UDP-N-acetylmuramoyl-L-alanine (R03193, EC 6.3.2.8). Catalysed by UDP-N-acetylmuramate--alanine ligase: murC (DYE50_04480).
- UDP-N-acetylmuramoyl-L-alanine => UDP-N-acetylmuramoyl-L-alanyl-D-glutamate. ATP + UDP-N-acetylmuramoyl-L-alanine + D-Glutamate <=> ADP + Orthophosphate + UDP-N-acetylmuramoyl-L-alanyl-D-glutamate (R02783, EC 6.3.2.9). Catalysed by UDP-N-acetylmuramoylalanine--D-glutamate ligase: murD (DYE50_01115).
- UDP-N-acetylmuramoyl-L-alanyl-gamma-D-glutamyl-L-lysine + D-Alanyl-D-alanine => UDPMurNAc(oyl-L-Ala-D-gamma-Glu-L-Lys-D-Ala-D-Ala). ATP + UDP-N-acetylmuramoyl-L-alanyl-gamma-D-glutamyl-L-lysine + D-Alanyl-D-alanine <=> ADP + Orthophosphate + UDPMurNAc(oyl-L-Ala-D-gamma-Glu-L-Lys-D-Ala-D-Ala) (R04573, EC 6.3.2.10). Catalysed by UDP-N-acetylmuramoyl-tripeptide--D-alanyl-D-alanine ligase: murF (DYE50_03370).
- MurAc(oyl-L-Ala-D-gamma-Glu-L-Lys-D-Ala-D-Ala)-diphospho-undecaprenol => Undecaprenyl-diphospho-N-acetylmuramoyl-(N-acetylglucosamine)-L-alanyl-gamma-D-glutamyl-L-lysyl-D-alanyl-D-alanine. MurAc(oyl-L-Ala-D-gamma-Glu-L-Lys-D-Ala-D-Ala)-diphospho-undecaprenol + UDP-N-acetyl-alpha-D-glucosamine <=> Undecaprenyl-diphospho-N-acetylmuramoyl-(N-acetylglucosamine)-L-alanyl-gamma-D-glutamyl-L-lysyl-D-alanyl-D-alanine + UDP (R05662, EC 2.4.1.227). Catalysed by UDP-N-acetylglucosamine--N-acetylmuramyl-(pentapeptide) pyrophosphoryl-undecaprenol N-acetylglucosamine transferase: murG (DYE50_04490).
- UDP-N-acetylmuramoyl-L-alanyl-gamma-D-glutamyl-meso-2,6-diaminopimelate + D-Alanyl-D-alanine => UDP-N-acetylmuramoyl-L-alanyl-D-glutamyl-6-carboxy-L-lysyl-D-alanyl-D-alanine. ATP + UDP-N-acetylmuramoyl-L-alanyl-gamma-D-glutamyl-meso-2,6-diaminopimelate + D-Alanyl-D-alanine <=> ADP + Orthophosphate + UDP-N-acetylmuramoyl-L-alanyl-D-glutamyl-6-carboxy-L-lysyl-D-alanyl-D-alanine (R04617, EC 6.3.2.10). Catalysed by UDP-N-acetylmuramoyl-tripeptide--D-alanyl-D-alanine ligase: murF.
- Undecaprenyl-diphospho-N-acetylmuramoyl-L-alanyl-D-glutamyl-meso-2,6-diaminopimeloyl-D-alanyl-D-alanine => Undecaprenyl-diphospho-N-acetylmuramoyl-(N-acetylglucosamine)-L-alanyl-D-glutamyl-meso-2,6-diaminopimeloyl-D-alanyl-D-alanine. Undecaprenyl-diphospho-N-acetylmuramoyl-L-alanyl-D-glutamyl-meso-2,6-diaminopimeloyl-D-alanyl-D-alanine + UDP-N-acetyl-alpha-D-glucosamine <=> Undecaprenyl-diphospho-N-acetylmuramoyl-(N-acetylglucosamine)-L-alanyl-D-glutamyl-meso-2,6-diaminopimeloyl-D-alanyl-D-alanine + UDP (R05032, EC 2.4.1.227). Catalysed by UDP-N-acetylglucosamine--N-acetylmuramyl-(pentapeptide) pyrophosphoryl-undecaprenol N-acetylglucosamine transferase: murG.
- UDP-N-acetyl-3-(1-carboxyvinyl)-D-glucosamine => UDP-N-acetylmuramate. UDP-N-acetylmuramate + NADP+ <=> UDP-N-acetyl-3-(1-carboxyvinyl)-D-glucosamine + NADPH + H+ (R03192, EC 1.3.1.98). Catalysed by UDP-N-acetylmuramate dehydrogenase: murB.
- D-Alanine <=> D-Alanyl-D-alanine. ATP + 2 D-Alanine <=> ADP + Orthophosphate + D-Alanyl-D-alanine (R01150, EC 6.3.2.4). Catalysed by D-alanine-D-alanine ligase: DYE50_01120.
- trans,trans-Farnesyl diphosphate => di-trans,poly-cis-Undecaprenyl diphosphate. trans,trans-Farnesyl diphosphate + 8 Isopentenyl diphosphate <=> di-trans,poly-cis-Undecaprenyl diphosphate + 8 Diphosphate (R06447, EC 2.5.1.31). Catalysed by undecaprenyl diphosphate synthase: uppS (DYE50_05050).

Other genes on the map
- DYE50_08115: PBP1A family penicillin-binding protein [K05366; EC 2.4.99.28, 3.4.16.4]
- DYE50_07395: penicillin-binding protein 1C [K05367; EC 2.4.99.28]
- DYE50_03375: cell division protein FtsW [K03588; EC 2.4.99.28]
- DYE50_06625: rod shape-determining protein RodA [K05837; EC 2.4.99.28]
- mrdA (DYE50_06630): penicillin-binding protein 2 [K05515; EC 3.4.16.4]
- DYE50_08360: PASTA domain-containing protein [K03587; EC 3.4.16.4]
- DYE50_08395: D-alanyl-D-alanine carboxypeptidase [K07258; EC 3.4.16.4]
- DYE50_10690: peptidase M15 [K07260; EC 3.4.17.14]

This pathway is Peptidoglycan biosynthesis - Treponema ruminis.
KEGG pathway tri00550
Class: Metabolism > Glycan biosynthesis and metabolism

Peptidoglycan is a macromolecule made of long aminosugar strands cross-linked by short peptides. It forms the cell wall in bacteria surrounding the cytoplasmic membrane. The glycan strands are typically comprised of repeating N-acetylglucosamine (GlcNAc) and N-acetylmuramic acid (MurNAc) disaccharides. Each MurNAc is linked to a peptide of three to five amino acid residues. Disaccharide subunits are first assembled on the cytoplasmic side of the bacterial membrane on a polyisoprenoid anchor (lipid I and II). Polymerization of disaccharide subunits by transglycosylases and cross-linking of glycan strands by transpeptidases occur on the other side of the membrane. Bacterial cell wall biosynthesis inhibitors form a major class of antibiotics.
